# Lysine degradation - Clavibacter californiensis
KEGG pathway ccaf00310
Organism: Clavibacter californiensis (Prokaryotes > Bacteria > Actinomycetota > Clavibacter)
Genes are placed on KEGG's reference pathway by orthology. The organism may not use every step.
Only part of this genome's gene assignments is listed here.
Class: Metabolism > Amino acid metabolism

## Reactions
  5-Aminopentanoate <=> 5-Oxopentanoate. 5-Aminopentanoate + 2-Oxoglutarate <=> 5-Oxopentanoate + L-Glutamate (R02274, EC 2.6.1.48). Catalysed by 4-aminobutyrate aminotransferase / (S)-3-amino-2-methylpropionate transaminase / 5-aminovalerate transaminase: gabT (FGD68_13285).
  5-Oxopentanoate <=> Glutarate. 5-Oxopentanoate + NAD+ + H2O <=> Glutarate + NADH + H+ (R02401, EC 1.2.1.20). Catalysed by succinate-semialdehyde dehydrogenase / glutarate-semialdehyde dehydrogenase: FGD68_02770, FGD68_06755.
  Glutaryl-CoA => Crotonoyl-CoA. Glutaryl-CoA + Electron-transferring flavoprotein <=> Crotonoyl-CoA + Reduced electron-transferring flavoprotein + CO2 (R02488, EC 1.3.8.6). Catalysed by glutaryl-CoA dehydrogenase: FGD68_07210.
  Enzyme N6-(dihydrolipoyl)lysine => Enzyme N6-(lipoyl)lysine. Enzyme N6-(dihydrolipoyl)lysine + NAD+ <=> Enzyme N6-(lipoyl)lysine + NADH + H+ (R07618, EC 1.8.1.4). Catalysed by dihydrolipoyl dehydrogenase: lpdA (FGD68_10640).
